MapMan bin: Protein biosynthesis > ribosome biogenesis > small ribosomal subunit (SSU) > SSU processome > pre-40S ribosomal subunit nuclear assembly > assembly factor (Rrp9/YAO1)
Species: Brachypodium distachyon
Database: MapMan bin assignment (PLAZA 5.0)
Identifier: 17.1.3.2.1.8
Parent bin: Protein biosynthesis > ribosome biogenesis > small ribosomal subunit (SSU) > SSU processome > pre-40S ribosomal subunit nuclear assembly

Genes assigned to this bin (1):
- LOC100833120 (U3 snoRNP-associated protein-like YAOH)
